EMBL GEMs Alishewanella agri BL06: Pyruvate metabolism
Organism: Alishewanella agri BL06
8 reactions and 8 genes.
The model file names no subsystems; reactions are grouped by the subsystem or pathway that their identifiers have in BiGG, VMH, KEGG or MetaCyc, so a group may be only a fragment of its pathway.

reaction | equation | compartment | EC | gene rule | PMID
ACKr: Acetate kinase | Acetate + ATP <=> Acetyl phosphate + ADP | cytosol | 2.7.2.15 | WP_008983292.1 | -
ACS: Acetyl-CoA synthetase | Acetate + ATP + CoA => Acetyl-CoA + AMP + Diphosphate | cytosol | 6.2.1.1 | WP_008983690.1 | -
ALCD2x: Alcohol dehydrogenase (ethanol) | Ethanol + NAD+ <=> Acetaldehyde + H+ + NADH | cytosol | 1.1.1.71 | WP_008983376.1 or WP_040291959.1 | -
ALR3: Aldose reductase (acetol) | Acetol + H+ + NADPH => (S)-Propane-1,2-diol + NADP+ | cytosol | - | - | -
LDH_D: D-lactate dehydrogenase | D-Lactate + NAD+ <=> H+ + NADH + Pyruvate | cytosol | 1.1.1.28 | WP_008983799.1 | -
POR5: Pyruvate synthase | CoA + 2 Flavodoxin semi oxidized + Pyruvate => Acetyl-CoA + CO2 + 2 Flavodoxin reduced + H+ | cytosol | - | - | -
NAabcO: Sodium transport out via ABC system | ATP [cytosol] + H2O [cytosol] + Sodium [cytosol] => ADP [cytosol] + H+ [cytosol] + Phosphate [cytosol] + Sodium [extracellular space] | several | 3.6.3.15, 3.6.3.7 | WP_008608206.1 and WP_008985007.1 | -
OAADC: Oxaloacetate decarboxylase | H+ + Oxaloacetate => CO2 + Pyruvate | cytosol | 4.1.1.3 | WP_008983504.1 | -